2608999.3 (emmamglass/ProbioticsAndWomensHealth): Exchange and demand reactions
Organism: Cupriavidus cauae
43 reactions.

Boundary reactions, extracellular, both ways: Ca2+; BIOT; L-Histidine; L-Methionine; Thiamin; Mg; L-Valine; L-Tyrosine; Oxaloacetate; Mn2+; Adenosine; Co2+; Na+; L-Phenylalanine; K+; L-Leucine; Phosphate; Pyridoxol; Cl-; L-Tryptophan; Folate; Citrulline; Fe2+; PAN; Citrate; Riboflavin; H2O; H+; L-Alanine; L-Arginine; L-Asparagine; L-Aspartate; L-Cysteine; L-Glutamine; L-Glutamate; Glycine; L-Isoleucine; L-Lysine; L-Proline; L-Serine; L-Threonine; D-Glucose.
Boundary reactions, cytosol, leaves the system: Biomass.